FAD biosynthesis in Aminipila terrae

Class: Cofactor biosynthesis. Proteins placed by automatic annotation (unreviewed entries).

Sub-pathway: FAD from FMN
Step 1 of 1: FAD synthase (EC 2.7.7.2); riboflavin kinase (EC 2.7.1.26). Genes: Ami3637_13420 (A0A6P1MQH3)
  FMN + ATP + H(+) = FAD + diphosphate [RHEA:17237]
  riboflavin + ATP = FMN + ADP + H(+) [RHEA:14357]
